# Glutathione metabolism - Natronorubrum aibiense
KEGG pathway nas00480
Organism: Natronorubrum aibiense (Prokaryotes > Archaea > Methanobacteriota > Natronorubrum)
Genes are placed on KEGG's reference pathway by orthology. The organism may not use every step.
Class: Metabolism > Metabolism of other amino acids

[Reactions]
  L-Glutamate => gamma-L-Glutamyl-L-cysteine. ATP + L-Glutamate + L-Cysteine <=> ADP + Orthophosphate + gamma-L-Glutamyl-L-cysteine (R00894, EC 6.3.2.2). Catalysed by glutamate---cysteine ligase / carboxylate-amine ligase: GCU68_15620.
  5-Oxoproline => L-Glutamate. ATP + 5-Oxoproline + 2 H2O <=> ADP + Orthophosphate + L-Glutamate (R00251, EC 3.5.2.9). Catalysed by 5-oxoprolinase (ATP-hydrolysing) subunit A: pxpA (GCU68_20975).
  Glutathione => Cys-Gly + L-Glutamate. Glutathione + H2O <=> Cys-Gly + L-Glutamate (R00494, EC 3.4.19.13). Catalysed by gamma-glutamyltranspeptidase / glutathione hydrolase: ggt (GCU68_10540), ggt (GCU68_19335).
  Glutathione + L-Amino acid => (5-L-Glutamyl)-L-amino acid + Cys-Gly. Glutathione + L-Amino acid <=> Cys-Gly + (5-L-Glutamyl)-L-amino acid (R01262, EC 2.3.2.2). Catalysed by gamma-glutamyltranspeptidase / glutathione hydrolase: ggt.
  R-S-Glutathione => R-S-Cysteinylglycine + L-Glutamate. R-S-Glutathione + H2O <=> R-S-Cysteinylglycine + L-Glutamate (R03916, EC 2.3.2.2). Catalysed by gamma-glutamyltranspeptidase / glutathione hydrolase: ggt.
  NADP+ => NADPH. Isocitrate + NADP+ <=> 2-Oxoglutarate + CO2 + NADPH + H+ (R00267, EC 1.1.1.42). Catalysed by isocitrate dehydrogenase: icd (GCU68_03295).
  NADP+ => NADPH. 6-Phospho-D-gluconate + NADP+ <=> D-Ribulose 5-phosphate + CO2 + NADPH + H+ (R01528, EC 1.1.1.44). Catalysed by 6-phosphogluconate dehydrogenase: gnd (GCU68_08495).
